Organism: Streptomyces diacarni. Proteins placed by automatic annotation (unreviewed entries).

Member: 2-phospho-L-lactate transferase (EC 2.7.8.28). Genes: fbiA (DTL70_30800, A0A367EB36)
  enolpyruvoyl-2-diphospho-5'-guanosine + 7,8-didemethyl-8-hydroxy-5-deazariboflavin = dehydro coenzyme F420-0 + GMP + H(+) [RHEA:27510]
Member: phosphoenolpyruvate guanylyltransferase (EC 2.7.7.105). Genes: cofC (DTL70_24560, A0A367EPM1)
  phosphoenolpyruvate + GTP + H(+) = enolpyruvoyl-2-diphospho-5'-guanosine + diphosphate [RHEA:30519]
Member: coenzyme F420-0:L-glutamate ligase (EC 6.3.2.31); coenzyme F420-1:gamma-L-glutamate ligase (EC 6.3.2.34); dehydro coenzyme F420 reductase (EC 1.3.8.17). Genes: fbiB (DTL70_30805, A0A367EAY1)
  oxidized coenzyme F420-0 + GTP + L-glutamate = oxidized coenzyme F420-1 + GDP + phosphate + H(+) [RHEA:30555]
  oxidized coenzyme F420-1 + GTP + L-glutamate = oxidized coenzyme F420-2 + GDP + phosphate + H(+) [RHEA:30523]
  oxidized coenzyme F420-0 + FMN + H(+) = dehydro coenzyme F420-0 + FMNH2 [RHEA:60360]

Pathway: coenzyme F420 biosynthesis (cofactor biosynthesis) in Streptomyces diacarni.
